# Lactobacillus johnsonii UMNLJ21

Carbohydrate-active enzymes of this genome, by CAZy family (locus or protein name [GenBank protein]).
Taxonomy ID: 33959
Lineage: cellular organisms; Bacteria; Bacillati; Bacillota; Bacilli; Lactobacillales; Lactobacillaceae; Lactobacillus
Glycoside Hydrolases (GH) in 24 proteins; GlycosylTransferases (GT) in 23 proteins; Carbohydrate Esterases (CE) in 1 proteins; Carbohydrate-Binding Modules (CBM) in 4 proteins

GH1
  A3P31_08865 [ARW75861.1]
  A3P31_01855 [ARW74425.1]
  A3P31_06655 [ARW75237.1]
  A3P31_08895 [ARW75627.1]
  A3P31_08920 [ARW75632.1]
GH3
  A3P31_07795 [ARW75428.1]
GH13
  A3P31_08735 [ARW75598.1]
  A3P31_08525 (GtfA) [ARW75563.1]
  A3P31_08775 [ARW75606.1]
GH25
  A3P31_06855 [ARW75272.1]
  A3P31_09120 [ARW75669.1]
GH31
  A3P31_01525 [ARW74367.1]
GH31+CBM32
  A3P31_09370 [ARW75715.1]
GH32
  A3P31_07785 [ARW75426.1]
  A3P31_01280 [ARW74323.1]
GH36
  A3P31_08530 [ARW75564.1]
GH42
  A3P31_03505 (fragment) [ARW74672.1]
  A3P31_07125 [ARW75315.1]
GH65
  A3P31_08765 [ARW75604.1]
GH68
  A3P31_03825 [ARW74732.1]
GH73
  A3P31_02590 [ARW74507.1]
  A3P31_09125 [ARW75670.1]
GH170
  A3P31_01430 [ARW74348.1]
GT2
  A3P31_09045 [ARW75654.1]
  A3P31_04415 [ARW74838.1]
  A3P31_02535 [ARW74497.1]
  A3P31_09480 [ARW75734.1]
  A3P31_09570 [ARW75750.1]
GT4
  A3P31_04410 [ARW74837.1]
  A3P31_02530 [ARW74496.1]
  A3P31_04405 [ARW74836.1]
  A3P31_02245 [ARW74471.1]
  A3P31_02250 [ARW74472.1]
  A3P31_05685 (fragment) [ARW75052.1]
GT26
  A3P31_02525 [ARW74495.1]
GT28
  A3P31_04135 (MurG) [ARW74787.1]
GT32
  A3P31_02570 [ARW74504.1]
  A3P31_04425 [ARW74840.1]
GT51
  A3P31_02855 [ARW74549.1]
  A3P31_05370 [ARW75001.1]
  A3P31_07595 [ARW75390.1]
GT113
  A3P31_04430 [ARW74841.1]
GT119
  A3P31_04260 [ARW74810.1]
  A3P31_04000 [ARW74762.1]
GT125
  A3P31_04435 [ARW74842.1]
GTnc
  A3P31_06725 [ARW75250.1]
CE9
  A3P31_09355 (NagA) [ARW75712.1]
CBM34+GH13
  A3P31_08770 [ARW75605.1]
CBM50
  A3P31_04830 [ARW74913.1]
  A3P31_00175 [ARW74183.1]